Organism: Saccharopolyspora hirsuta. Proteins placed by automatic annotation (unreviewed entries).

Member: glutamate--cysteine ligase (EC 6.3.2.2). Genes: egtA (F1721_33920, A0A5M7B9G9)
  L-cysteine + L-glutamate + ATP = gamma-L-glutamyl-L-cysteine + ADP + phosphate + H(+) [RHEA:13285]
Member: L-histidine N(alpha)-methyltransferase (EC 2.1.1.44). Genes: egtD (F1721_33905, A0A5M7BCU4)
  L-histidine + 3 S-adenosyl-L-methionine = hercynine + 3 S-adenosyl-L-homocysteine + 3 H(+) [RHEA:38471]
Member: gamma-glutamyl hercynylcysteine S-oxide synthase (EC 1.14.99.50). Genes: egtB (F1721_33915, A0A5M7B9T0)
  gamma-L-glutamyl-L-cysteine + hercynine + O2 = gamma-L-glutamyl-hercynylcysteine S-oxide + H2O [RHEA:42672]
Member: gamma-glutamyl hercynylcysteine S-oxide hydrolase (EC 3.5.1.118). Genes: egtC (F1721_33910, A0A5M7B5W6)
  gamma-L-glutamyl-hercynylcysteine S-oxide + H2O = S-(hercyn-2-yl)-L-cysteine S-oxide + L-glutamate [RHEA:42684]

Pathway: ergothioneine biosynthesis (amino-acid biosynthesis) in Saccharopolyspora hirsuta.
